One subsystem of Path2Models BMID000000141282, a genome-scale metabolic model of Neosartorya fischeri (strain ATCC 1020 / DSM 3700 / FGSC A1164 / NRRL 181): 4 reactions and 1 gene.
The model assigns no subsystems; reactions are grouped by the KEGG pathway of their KEGG reaction, so a group may be only a fragment of its pathway. Arrows are two-way because the pipeline did not curate directions.

- H(+) + NADH(2-) + estrone <-> 17beta-estradiol + NAD(+) in the intracellular. Estradiol-17beta:NAD+ 17-oxidoreductase (EC 1.1.1.51, 1.1.1.62), encoded by NFIA_086780.
- H(+) + estrone + NADPH <-> 17beta-estradiol + NADP(+) in the intracellular. Estradiol-17beta:NADP+ 17-oxidoreductase (EC 1.1.1.51, 1.1.1.62), encoded by NFIA_086780.
- H(+) + 16alpha-hydroxyestrone + NADPH <-> estriol + NADP(+) in the intracellular. Estriol:NADP+ 17-oxidoreductase (EC 1.1.1.62), encoded by NFIA_086780.
- H(+) + NADH(2-) + 16alpha-hydroxyestrone <-> estriol + NAD(+) in the intracellular. Estriol:NAD+ 17-oxidoreductase (EC 1.1.1.62), encoded by NFIA_086780.

Subsystem: Steroid hormone biosynthesis